Glyma.01G216000 targets
Glycine max, PlantRegMap

Method: promoter scan with the factor's binding motif, no further support

Genes with the motif in their promoter (451):
Glyma.01G022800, Glyma.01G035300, Glyma.01G038000, Glyma.01G045300, Glyma.01G049900, Glyma.01G072600, Glyma.01G078100, Glyma.01G080700, Glyma.01G081500, Glyma.01G091600, Glyma.01G098100, Glyma.01G115300, Glyma.01G186800, Glyma.01G210400, Glyma.01G241700, Glyma.02G013900, Glyma.02G019000, Glyma.02G030800, Glyma.02G085800, Glyma.02G085900, Glyma.02G087600, Glyma.02G110500, Glyma.02G113100, Glyma.02G141400, Glyma.02G141500,
Glyma.02G162900, Glyma.02G163000, Glyma.02G184700, Glyma.02G188200, Glyma.02G193600, Glyma.02G213200, Glyma.02G216100, Glyma.02G259600, Glyma.02G259700, Glyma.02G295700, Glyma.02G299800, Glyma.03G000700, Glyma.03G034600, Glyma.03G044400, Glyma.03G049900, Glyma.03G056200, Glyma.03G058300, Glyma.03G058700, Glyma.03G067200, Glyma.03G069100, Glyma.03G078600, Glyma.03G095700, Glyma.03G096000, Glyma.03G111800, Glyma.03G125200,
Glyma.03G151800, Glyma.03G157700, Glyma.03G160300, Glyma.03G171800, Glyma.03G177100, Glyma.03G178800, Glyma.03G207300, Glyma.03G216800, Glyma.03G246700, Glyma.03G252800, Glyma.03G254300, Glyma.03G263700, Glyma.04G000900, Glyma.04G019400, Glyma.04G041200, Glyma.04G071500, Glyma.04G073500, Glyma.04G082200, Glyma.04G125000, Glyma.04G134800, Glyma.04G157200, Glyma.04G166000, Glyma.04G175700, Glyma.04G199600, Glyma.04G208500,
Glyma.04G211200, Glyma.04G238600, Glyma.04G243600, Glyma.04G254400, Glyma.05G013700, Glyma.05G027700, Glyma.05G046800, Glyma.05G048800, Glyma.05G054600, Glyma.05G068900, Glyma.05G103600, Glyma.05G147500, Glyma.05G179200, Glyma.05G180600, Glyma.05G195200, Glyma.05G197200, Glyma.05G217300, Glyma.05G231900, Glyma.05G240800, Glyma.05G242600, Glyma.06G051500, Glyma.06G054100, Glyma.06G064800, Glyma.06G096200, Glyma.06G119700,
Glyma.06G148900, Glyma.06G153800, Glyma.06G163500, Glyma.06G174100, Glyma.06G176000, Glyma.06G184100, Glyma.06G186000, Glyma.06G186300, Glyma.06G194800, Glyma.06G207200, Glyma.06G217200, Glyma.06G221000, Glyma.06G225300, Glyma.06G229100, Glyma.06G267400, Glyma.06G276600, Glyma.06G277000, Glyma.06G282000, Glyma.06G298200, Glyma.06G316600, Glyma.06G320300, Glyma.06G322700, Glyma.06G323000, Glyma.07G041400, Glyma.07G053400,
Glyma.07G078100, Glyma.07G089900, Glyma.07G100700, Glyma.07G102800, Glyma.07G108900, Glyma.07G123900, Glyma.07G150700, Glyma.07G158400, Glyma.07G162200, Glyma.07G202300, Glyma.07G204900, Glyma.07G228600, Glyma.07G236300, Glyma.07G242800, Glyma.07G255300, Glyma.07G256000, Glyma.07G266500, Glyma.08G003300, Glyma.08G003400, Glyma.08G004600, Glyma.08G043000, Glyma.08G059400, Glyma.08G078800, Glyma.08G081800, Glyma.08G087500,
Glyma.08G130800, Glyma.08G140800, Glyma.08G145200, Glyma.08G164600, Glyma.08G184200, Glyma.08G196000, Glyma.08G215800, Glyma.08G239600, Glyma.08G259200, Glyma.08G282400, Glyma.08G293700, Glyma.08G313500, Glyma.08G318700, Glyma.08G321800, Glyma.08G349700, Glyma.08G354200, Glyma.08G362500, Glyma.09G001300, Glyma.09G003700, Glyma.09G029500, Glyma.09G049300, Glyma.09G076200, Glyma.09G094900, Glyma.09G095700, Glyma.09G096700,
Glyma.09G096900, Glyma.09G102600, Glyma.09G104200, Glyma.09G132800, Glyma.09G144900, Glyma.09G164600, Glyma.09G178000, Glyma.09G214300, Glyma.09G222300, Glyma.09G222800, Glyma.09G228400, Glyma.09G228600, Glyma.09G235400, Glyma.09G244900, Glyma.09G257100, Glyma.09G261000, Glyma.09G278400, Glyma.09G280800, Glyma.09G285600, Glyma.10G000400, Glyma.10G011000, Glyma.10G019400, Glyma.10G032500, Glyma.10G048100, Glyma.10G071400,
Glyma.10G090100, Glyma.10G091300, Glyma.10G095400, Glyma.10G097500, Glyma.10G109200, Glyma.10G110600, Glyma.10G120100, Glyma.10G141200, Glyma.10G146500, Glyma.10G199200, Glyma.10G218300, Glyma.10G221800, Glyma.10G223100, Glyma.10G260500, Glyma.10G265100, Glyma.10G288900, Glyma.10G294800, Glyma.11G004900, Glyma.11G042100, Glyma.11G075700, Glyma.11G078900, Glyma.11G086200, Glyma.11G109600, Glyma.11G122400, Glyma.11G124200,
Glyma.11G124500, Glyma.11G126400, Glyma.11G154000, Glyma.11G160100, Glyma.11G168100, Glyma.11G175000, Glyma.11G181300, Glyma.11G188900, Glyma.11G210700, Glyma.11G215600, Glyma.11G253300, Glyma.12G008100, Glyma.12G023800, Glyma.12G024100, Glyma.12G031100, Glyma.12G036100, Glyma.12G045700, Glyma.12G047300, Glyma.12G054800, Glyma.12G081800, Glyma.12G087200, Glyma.12G091000, Glyma.12G100000, Glyma.12G107100, Glyma.12G112400,
Glyma.12G116800, Glyma.12G119300, Glyma.12G125400, Glyma.12G139900, Glyma.12G152400, Glyma.12G158900, Glyma.12G162000, Glyma.12G176300, Glyma.12G183000, Glyma.12G186900, Glyma.12G188900, Glyma.12G193500, Glyma.12G210700, Glyma.12G237000, Glyma.12G242200, Glyma.13G002400, Glyma.13G006900, Glyma.13G010000, Glyma.13G018100, Glyma.13G086500, Glyma.13G102200, Glyma.13G135900, Glyma.13G161100, Glyma.13G189500, Glyma.13G201500,
Glyma.13G208200, Glyma.13G214100, Glyma.13G242600, Glyma.13G244000, Glyma.13G281800, Glyma.13G284300, Glyma.13G312000, Glyma.13G356400, Glyma.13G365800, Glyma.13G367600, Glyma.13G367900, Glyma.13G371800, Glyma.13G372600, Glyma.14G009400, Glyma.14G009500, Glyma.14G027400, Glyma.14G029400, Glyma.14G032200, Glyma.14G038200, Glyma.14G040800, Glyma.14G049400, Glyma.14G063500, Glyma.14G065500, Glyma.14G078900, Glyma.14G092100,
Glyma.14G100300, Glyma.14G104500, Glyma.14G110700, Glyma.14G127700, Glyma.14G138500, Glyma.14G150600, Glyma.14G169100, Glyma.14G173200, Glyma.14G182800, Glyma.14G184700, Glyma.15G017600, Glyma.15G048000, Glyma.15G059100, Glyma.15G092400, Glyma.15G117700, Glyma.15G142200, Glyma.15G143000, Glyma.15G155100, Glyma.15G156000, Glyma.15G162200, Glyma.15G197300, Glyma.15G203000, Glyma.15G206400, Glyma.15G209300, Glyma.15G213800,
Glyma.15G226000, Glyma.15G261800, Glyma.15G274300, Glyma.15G275200, Glyma.15G276800, Glyma.15G277400, Glyma.16G017400, Glyma.16G029600, Glyma.16G035200, Glyma.16G040200, Glyma.16G059400, Glyma.16G086900, Glyma.16G087800, Glyma.16G112400, Glyma.16G116300, Glyma.16G117300, Glyma.16G120100, Glyma.16G132700, Glyma.16G143200, Glyma.16G155900, Glyma.16G180400, Glyma.16G197400, Glyma.16G222300, Glyma.17G009900, Glyma.17G030800,
Glyma.17G036600, Glyma.17G041400, Glyma.17G044600, Glyma.17G050300, Glyma.17G051700, Glyma.17G065100, Glyma.17G079300, Glyma.17G120400, Glyma.17G130700, Glyma.17G146000, Glyma.17G154400, Glyma.17G164200, Glyma.17G172500, Glyma.17G184500, Glyma.17G187600, Glyma.17G194500, Glyma.17G199300, Glyma.17G206700, Glyma.17G215600, Glyma.17G228100, Glyma.17G230800, Glyma.17G231400, Glyma.17G237300, Glyma.17G256800, Glyma.18G001300,
Glyma.18G006200, Glyma.18G014100, Glyma.18G015400, Glyma.18G061900, Glyma.18G107200, Glyma.18G108500, Glyma.18G118000, Glyma.18G127600, Glyma.18G177300, Glyma.18G180800, Glyma.18G185700, Glyma.18G188100, Glyma.18G190500, Glyma.18G194400, Glyma.18G194500, Glyma.18G219200, Glyma.18G225200, Glyma.18G227700, Glyma.18G233700, Glyma.18G235300, Glyma.18G248300, Glyma.18G264200, Glyma.19G003400, Glyma.19G005700, Glyma.19G018200,
Glyma.19G046400, Glyma.19G048000, Glyma.19G048100, Glyma.19G048200, Glyma.19G048300, Glyma.19G048500, Glyma.19G048600, Glyma.19G048700, Glyma.19G048800, Glyma.19G049000, Glyma.19G052100, Glyma.19G055000, Glyma.19G075500, Glyma.19G083400, Glyma.19G093200, Glyma.19G112900, Glyma.19G118200, Glyma.19G119300, Glyma.19G120800, Glyma.19G128000, Glyma.19G155800, Glyma.19G160200, Glyma.19G160500, Glyma.19G161900, Glyma.19G172700,
Glyma.19G178300, Glyma.19G205200, Glyma.19G210600, Glyma.19G213400, Glyma.19G238900, Glyma.19G262700, Glyma.20G045000, Glyma.20G045700, Glyma.20G048000, Glyma.20G048500, Glyma.20G066400, Glyma.20G086800, Glyma.20G129300, Glyma.20G140100, Glyma.20G141500, Glyma.20G149300, Glyma.20G189000, Glyma.20G196400, Glyma.20G206300, Glyma.20G237100, Glyma.U007100, Glyma.U022800, Glyma.U027300, Glyma.U028800, Glyma.U035500,
Glyma.U041600
